MapMan bin: Protein modification > lipidation > Cys-linked prenylation
Species: Galdieria sulphuraria
Database: MapMan bin assignment (Mercator4 X4, Ensembl Plants 39)
Identifier: 18.7.2
Parent bin: Protein modification > lipidation
Child terms with annotated genes: Protein modification > lipidation > Cys-linked prenylation > type-I protein prenyltransferase complex (2)

Protein modification > lipidation > Cys-linked prenylation > type-I protein prenyltransferase complex (2):
Gasu_14150, Gasu_19270
